Organism: Homo sapiens
Evidence: text mining, prediction, high-throughput screens or automatic expansion of pathway diagrams; not curated as such by hand

Text-mined or predicted regulation:
1. GLI1 (Transcription activator GLI1) induces transcription of [this gene product] [TFactS, DoRothEA confidence D; PMID 11719506]
2. Transcription factors without a cited paper, each regulates transcription of [this gene product]: CEBPA, CTCF, E2F1, EGR1, FOXA1, SOX2, TFAP2C [PAZAR, DoRothEA confidence D]; ESR1 [HOCOMOCO, JASPAR, PAZAR, DoRothEA confidence C]; HNF4A [JASPAR, PAZAR, DoRothEA confidence C]; MBD2, PRDM14 [ReMap, DoRothEA confidence D]; STAT1 [HOCOMOCO, PAZAR, DoRothEA confidence C]

Target: MYO15A
Identifier: Q9UKN7
Protein name: Unconventional myosin-XV